Valine, leucine and isoleucine degradation - Brevundimonas bullata
KEGG pathway bbul00280
Organism: Brevundimonas bullata (Prokaryotes > Bacteria > Alphaproteobacteria > Brevundimonas)
Genes are placed on KEGG's reference pathway by orthology. The organism may not use every step.
Class: Metabolism > Amino acid metabolism

## Leucine degradation, leucine => acetoacetate + acetyl-CoA (module M00036, complete in this genome)
Step 1: L-Leucine <=> 4-Methyl-2-oxopentanoate. L-Leucine + 2-Oxoglutarate <=> 4-Methyl-2-oxopentanoate + L-Glutamate (R01090, EC 2.6.1.42). Catalysed by branched-chain amino acid aminotransferase: U0030_11255, U0030_16745.
Step 2: 4-Methyl-2-oxopentanoate + Enzyme N6-(lipoyl)lysine => [Dihydrolipoyllysine-residue (2-methylpropanoyl)transferase] S-(3-methylbutanoyl)dihydrolipoyllysine. 4-Methyl-2-oxopentanoate + Thiamin diphosphate <=> 3-Methyl-1-hydroxybutyl-ThPP + CO2 (R07601, EC 1.2.4.4). Catalysed by 2-oxoisovalerate dehydrogenase E1 component subunit alpha: U0030_13460; 2-oxoisovalerate dehydrogenase E1 component subunit beta: U0030_13465. Then: 3-Methyl-1-hydroxybutyl-ThPP + Enzyme N6-(lipoyl)lysine <=> [Dihydrolipoyllysine-residue (2-methylpropanoyl)transferase] S-(3-methylbutanoyl)dihydrolipoyllysine + Thiamin diphosphate (R07602, EC 1.2.4.4). Catalysed by 2-oxoisovalerate dehydrogenase E1 component subunit alpha: U0030_13460; 2-oxoisovalerate dehydrogenase E1 component subunit beta: U0030_13465.
Step 3: [Dihydrolipoyllysine-residue (2-methylpropanoyl)transferase] S-(3-methylbutanoyl)dihydrolipoyllysine => 3-Methylbutanoyl-CoA + Enzyme N6-(dihydrolipoyl)lysine. 3-Methylbutanoyl-CoA + Enzyme N6-(dihydrolipoyl)lysine <=> CoA + [Dihydrolipoyllysine-residue (2-methylpropanoyl)transferase] S-(3-methylbutanoyl)dihydrolipoyllysine (R04097, EC 2.3.1.168). Catalysed by 2-oxoisovalerate dehydrogenase E2 component (dihydrolipoyl transacylase): U0030_13470.
Step 4: Enzyme N6-(dihydrolipoyl)lysine => Enzyme N6-(lipoyl)lysine. Enzyme N6-(dihydrolipoyl)lysine + NAD+ <=> Enzyme N6-(lipoyl)lysine + NADH + H+ (R07618, EC 1.8.1.4). Catalysed by dihydrolipoyl dehydrogenase: lpdA (U0030_05545), lpdA (U0030_08390), lpdA (U0030_13480), lpdA (U0030_14210).
Step 5: From the product of step 3: 3-Methylbutanoyl-CoA => 3-Methylcrotonyl-CoA. 3-Methylbutanoyl-CoA + FAD <=> 3-Methylcrotonyl-CoA + FADH2 (R04095, EC 1.3.8.4, 1.3.8.7). Catalysed by acyl-CoA dehydrogenase: U0030_02535, U0030_09140; isovaleryl-CoA dehydrogenase: U0030_04315.
Step 6: 3-Methylcrotonyl-CoA => 3-Methylglutaconyl-CoA. ATP + 3-Methylcrotonyl-CoA + HCO3- <=> ADP + Orthophosphate + 3-Methylglutaconyl-CoA (R04138, EC 6.4.1.4). Catalysed by 3-methylcrotonyl-CoA carboxylase alpha subunit: U0030_04475; 3-methylcrotonyl-CoA carboxylase beta subunit: U0030_04460.
Step 7: 3-Methylglutaconyl-CoA <=> (S)-3-Hydroxy-3-methylglutaryl-CoA. (S)-3-Hydroxy-3-methylglutaryl-CoA <=> 3-Methylglutaconyl-CoA + H2O (R02085, EC 4.2.1.18). Catalysed by methylglutaconyl-CoA hydratase: U0030_04470.
Step 8: (S)-3-Hydroxy-3-methylglutaryl-CoA => Acetoacetate. (S)-3-Hydroxy-3-methylglutaryl-CoA <=> Acetyl-CoA + Acetoacetate (R01360, EC 4.1.3.4). Catalysed by hydroxymethylglutaryl-CoA lyase: U0030_00525.

## Propanoyl-CoA metabolism, propanoyl-CoA => succinyl-CoA (module M00741, complete in this genome)
Step 1: Propanoyl-CoA => (S)-Methylmalonyl-CoA. ATP + Propanoyl-CoA + HCO3- <=> ADP + Orthophosphate + (S)-Methylmalonyl-CoA (R01859, EC 6.4.1.3). Catalysed by propionyl-CoA carboxylase alpha subunit: U0030_10580; propionyl-CoA carboxylase beta subunit: U0030_10590.
Step 2: (S)-Methylmalonyl-CoA <=> (R)-Methylmalonyl-CoA. (R)-Methylmalonyl-CoA <=> (S)-Methylmalonyl-CoA (R02765, EC 5.1.99.1). Catalysed by methylmalonyl-CoA/ethylmalonyl-CoA epimerase: mce (U0030_10565).
Step 3: (R)-Methylmalonyl-CoA <=> Succinyl-CoA (R00833, EC 5.4.99.2). Catalysed by methylmalonyl-CoA mutase: scpA (U0030_10570), U0030_10575.

## Further reactions
  L-Leucine <=> 4-Methyl-2-oxopentanoate. L-Leucine + H2O + NAD+ <=> 4-Methyl-2-oxopentanoate + Ammonia + NADH + H+ (R01088, EC 1.4.1.9). Catalysed by leucine dehydrogenase: U0030_11210.
  3-Methyl-2-oxobutanoic acid + Thiamin diphosphate => 2-Methyl-1-hydroxypropyl-ThPP. 3-Methyl-2-oxobutanoic acid + Thiamin diphosphate <=> 2-Methyl-1-hydroxypropyl-ThPP + CO2 (R07599, EC 1.2.4.4). Catalysed by 2-oxoisovalerate dehydrogenase E1 component subunit alpha: U0030_13460; 2-oxoisovalerate dehydrogenase E1 component subunit beta: U0030_13465.
  2-Methyl-1-hydroxypropyl-ThPP + Enzyme N6-(lipoyl)lysine <=> [Dihydrolipoyllysine-residue (2-methylpropanoyl)transferase] S-(2-methylpropanoyl)dihydrolipoyllysine + Thiamin diphosphate (R07600, EC 1.2.4.4). Catalysed by 2-oxoisovalerate dehydrogenase E1 component subunit alpha: U0030_13460; 2-oxoisovalerate dehydrogenase E1 component subunit beta: U0030_13465.
  (S)-3-Methyl-2-oxopentanoic acid + Thiamin diphosphate => 2-Methyl-1-hydroxybutyl-ThPP. (S)-3-Methyl-2-oxopentanoic acid + Thiamin diphosphate <=> 2-Methyl-1-hydroxybutyl-ThPP + CO2 (R07603, EC 1.2.4.4). Catalysed by 2-oxoisovalerate dehydrogenase E1 component subunit alpha: U0030_13460; 2-oxoisovalerate dehydrogenase E1 component subunit beta: U0030_13465.
  Enzyme N6-(lipoyl)lysine + 2-Methyl-1-hydroxybutyl-ThPP => [Dihydrolipoyllysine-residue (2-methylpropanoyl)transferase] S-(2-methylbutanoyl)dihydrolipoyllysine + Thiamin diphosphate. 2-Methyl-1-hydroxybutyl-ThPP + Enzyme N6-(lipoyl)lysine <=> [Dihydrolipoyllysine-residue (2-methylpropanoyl)transferase] S-(2-methylbutanoyl)dihydrolipoyllysine + Thiamin diphosphate (R07604, EC 1.2.4.4). Catalysed by 2-oxoisovalerate dehydrogenase E1 component subunit alpha: U0030_13460; 2-oxoisovalerate dehydrogenase E1 component subunit beta: U0030_13465.
  [Dihydrolipoyllysine-residue (2-methylpropanoyl)transferase] S-(2-methylbutanoyl)dihydrolipoyllysine => (S)-2-Methylbutanoyl-CoA + Enzyme N6-(dihydrolipoyl)lysine. (S)-2-Methylbutanoyl-CoA + Enzyme N6-(dihydrolipoyl)lysine <=> CoA + [Dihydrolipoyllysine-residue (2-methylpropanoyl)transferase] S-(2-methylbutanoyl)dihydrolipoyllysine (R03174, EC 2.3.1.168). Catalysed by 2-oxoisovalerate dehydrogenase E2 component (dihydrolipoyl transacylase): U0030_13470.
  (S)-2-Methylbutanoyl-CoA => 2-Methylbut-2-enoyl-CoA. (S)-2-Methylbutanoyl-CoA + Acceptor <=> 2-Methylbut-2-enoyl-CoA + Reduced acceptor (R03172, EC 1.3.8.7). Catalysed by acyl-CoA dehydrogenase: U0030_02535, U0030_09140.
  2-Methylbut-2-enoyl-CoA => (2S,3S)-3-Hydroxy-2-methylbutanoyl-CoA. (2S,3S)-3-Hydroxy-2-methylbutanoyl-CoA <=> 2-Methylbut-2-enoyl-CoA + H2O (R04204, EC 4.2.1.17). Catalysed by 3-hydroxyacyl-CoA dehydrogenase / enoyl-CoA hydratase / 3-hydroxybutyryl-CoA epimerase: U0030_14300.
  (2S,3S)-3-Hydroxy-2-methylbutanoyl-CoA <=> 2-Methylacetoacetyl-CoA. (2S,3S)-3-Hydroxy-2-methylbutanoyl-CoA + NAD+ <=> 2-Methylacetoacetyl-CoA + NADH + H+ (R04203, EC 1.1.1.35). Catalysed by 3-hydroxyacyl-CoA dehydrogenase / enoyl-CoA hydratase / 3-hydroxybutyryl-CoA epimerase: U0030_14300.
  2-Methylacetoacetyl-CoA => Propanoyl-CoA + Acetyl-CoA. Propanoyl-CoA + Acetyl-CoA <=> CoA + 2-Methylacetoacetyl-CoA (R00927, EC 2.3.1.16). Catalysed by acetyl-CoA acyltransferase: U0030_00360.
  Acetyl-CoA <=> Acetoacetyl-CoA. 2 Acetyl-CoA <=> CoA + Acetoacetyl-CoA (R00238, EC 2.3.1.16, 2.3.1.9). Catalysed by acetyl-CoA C-acetyltransferase: U0030_00560, U0030_02555, U0030_02590, U0030_03645, U0030_14295, U0030_14555; acetyl-CoA acyltransferase: U0030_00360.
  [Dihydrolipoyllysine-residue (2-methylpropanoyl)transferase] S-(2-methylpropanoyl)dihydrolipoyllysine => 2-Methylpropanoyl-CoA + Enzyme N6-(dihydrolipoyl)lysine. 2-Methylpropanoyl-CoA + Enzyme N6-(dihydrolipoyl)lysine <=> CoA + [Dihydrolipoyllysine-residue (2-methylpropanoyl)transferase] S-(2-methylpropanoyl)dihydrolipoyllysine (R02662, EC 2.3.1.168). Catalysed by 2-oxoisovalerate dehydrogenase E2 component (dihydrolipoyl transacylase): U0030_13470.
  2-Methylpropanoyl-CoA => 2-Methylprop-2-enoyl-CoA. 2-Methylpropanoyl-CoA + Acceptor <=> 2-Methylprop-2-enoyl-CoA + Reduced acceptor (R02661, EC 1.3.8.7). Catalysed by acyl-CoA dehydrogenase: U0030_02535, U0030_09140.
  2-Methylprop-2-enoyl-CoA => (S)-3-Hydroxyisobutyryl-CoA. 2-Methylprop-2-enoyl-CoA + H2O <=> (S)-3-Hydroxyisobutyryl-CoA (R04224, EC 4.2.1.17). Catalysed by 3-hydroxyacyl-CoA dehydrogenase / enoyl-CoA hydratase / 3-hydroxybutyryl-CoA epimerase: U0030_14300.
  (S)-3-Hydroxyisobutyrate <=> (S)-Methylmalonate semialdehyde. (S)-3-Hydroxyisobutyrate + NAD+ <=> (S)-Methylmalonate semialdehyde + NADH + H+ (R05066, EC 1.1.1.31). Catalysed by 3-hydroxyisobutyrate dehydrogenase: mmsB (U0030_06150).
  (S)-Methylmalonate semialdehyde => Methylmalonate. (S)-Methylmalonate semialdehyde + NAD+ + H2O <=> Methylmalonate + NADH + H+ (R03869, EC 1.2.1.3). Catalysed by aldehyde dehydrogenase (NAD+): U0030_05985.
  3-Methylcrotonyl-CoA <=> 3-Hydroxyisovaleryl-CoA. 3-Hydroxyisovaleryl-CoA <=> 3-Methylcrotonyl-CoA + H2O (R04137, EC 4.2.1.17). Catalysed by 3-hydroxyacyl-CoA dehydrogenase / enoyl-CoA hydratase / 3-hydroxybutyryl-CoA epimerase: U0030_14300.
  L-Valine <=> 3-Methyl-2-oxobutanoic acid. L-Valine + 2-Oxoglutarate <=> 3-Methyl-2-oxobutanoic acid + L-Glutamate (R01214, EC 2.6.1.42). Catalysed by branched-chain amino acid aminotransferase: U0030_11255, U0030_16745.
  L-Valine <=> 3-Methyl-2-oxobutanoic acid. L-Valine + H2O + NAD+ <=> 3-Methyl-2-oxobutanoic acid + Ammonia + NADH + H+ (R01434, EC 1.4.1.9). Catalysed by leucine dehydrogenase: U0030_11210.
  2-Methyl-3-oxopropanoate => Propanoyl-CoA. 2-Methyl-3-oxopropanoate + CoA + NAD+ <=> Propanoyl-CoA + CO2 + NADH + H+ (R00922, EC 1.2.1.27). Catalysed by malonate-semialdehyde dehydrogenase (acetylating) / methylmalonate-semialdehyde dehydrogenase: U0030_10615.
  L-Isoleucine <=> (S)-3-Methyl-2-oxopentanoic acid. L-Isoleucine + 2-Oxoglutarate <=> (S)-3-Methyl-2-oxopentanoic acid + L-Glutamate (R02199, EC 2.6.1.42). Catalysed by branched-chain amino acid aminotransferase: U0030_11255, U0030_16745.

## Other genes on the map
  U0030_03745: CoA transferase subunit
  U0030_03740: 3-oxoacid CoA-transferase subunit

## Modules complete in this genome
  Leucine degradation, leucine => acetoacetate + acetyl-CoA (M00036)
  Propanoyl-CoA metabolism, propanoyl-CoA => succinyl-CoA (M00741)
